Vesicle trafficking > post-Golgi trafficking > vesicle tethering > HOPS/CORVET tethering complexes > component VPS18
Allium sativum, MapMan bin assignment (PLAZA 5.0)

Identifier: 22.3.4.9.3
Parent bin: Vesicle trafficking > post-Golgi trafficking > vesicle tethering > HOPS/CORVET tethering complexes

Genes assigned to this bin (3):
- Asa0G05011
- Asa7G06890
- Asa8G00254
